# Streptococcus mutans Xc

Carbohydrate-active enzymes of this genome, by CAZy family (locus or protein name [GenBank protein]).
Taxonomy ID: 1309
Lineage: cellular organisms; Bacteria; Bacillati; Bacillota; Bacilli; Lactobacillales; Streptococcaceae; Streptococcus
Glycoside Hydrolases (GH) in 26 proteins; GlycosylTransferases (GT) in 20 proteins; Carbohydrate Esterases (CE) in 2 proteins; Carbohydrate-Binding Modules (CBM) in 6 proteins

GH1 (4): V3C22_06740 (LacG) [XPT20511.1]; V3C22_04685 [XPT21886.1]; V3C22_05185 [XPT21940.1]; V3C22_07230 [XPT20607.1]
GH8 (1): V3C22_06505 [XPT20466.1]
GH13 (4): V3C22_04230 (DexB) [XPT21798.1]; V3C22_07180 [XPT20597.1]; V3C22_04220 (GtfA) [XPT21796.1]; V3C22_09195 (TreC) [XPT20943.1]
GH23 (1): V3C22_05090 [XPT20205.1]
GH25 (2): V3C22_03415 [XPT21647.1]; V3C22_03335 (AtlA) [XPT21632.1]
GH32 (2): V3C22_08360 [XPT20792.1]; V3C22_00420 [XPT21116.1]
GH36 (1): V3C22_04200 [XPT21792.1]
GH66 (1): V3C22_09215 (DexA) [XPT21966.1]
GH68 (1): V3C22_09145 [XPT20935.1]
GH70 (3): V3C22_04780 (GtfB) [XPT21904.1]; V3C22_04785 (GtfC) [XPT20150.1]; V3C22_04320 (GtfD) [XPT21816.1]
GH73 (1): V3C22_00410 [XPT21114.1]
GH77 (1): V3C22_07065 (MalQ) [XPT20575.1]
GHnc (1): V3C22_09755 [XPT21039.1]
GT1 (1): V3C22_08250 [XPT20772.1]
GT2 (7): V3C22_09335 (PgfS) [XPT20968.1]; V3C22_09610 [XPT21012.1]; V3C22_03960 [XPT21747.1]; V3C22_03945 [XPT21744.1]; V3C22_03985 [XPT21752.1]; V3C22_06510 [XPT20467.1]; V3C22_03980 [XPT21751.1]
GT4 (3): V3C22_03940 (Cps2T) [XPT21743.1]; V3C22_07175 [XPT20596.1]; V3C22_07170 [XPT20595.1]
GT5 (1): V3C22_06940 (GlgA) [XPT20550.1]
GT8 (1): V3C22_04900 [XPT20169.1]
GT28 (1): V3C22_02690 [XPT21514.1]
GT35 (2): V3C22_06935 [XPT20549.1]; V3C22_07060 [XPT20574.1]
GT51 (2): V3C22_08735 (Pbp2A) [XPT20862.1]; V3C22_08930 (Pbp1B) [XPT20897.1]
GT119 (2): V3C22_06045 [XPT20381.1]; V3C22_03435 (FtsW) [XPT21651.1]
CE4 (1): V3C22_03010 [XPT21574.1]
CE9 (1): V3C22_02155 (NagA) [XPT21415.1]
CBM41+CBM48+GH13 (1): V3C22_06960 (PulA) [XPT20554.1]
CBM48+GH13 (1): V3C22_06955 (GlgB) [XPT20553.1]
CBM50 (2): V3C22_01825 [XPT21356.1]; V3C22_09760 [XPT21040.1]
CBM66+GH32+CBM66 (1): V3C22_00415 (FruA) [XPT21115.1]